Organism: Bombella intestini. Proteins placed by automatic annotation (unreviewed entries).

Sub-pathway: 1-deoxy-D-xylulose 5-phosphate from D-glyceraldehyde 3-phosphate and pyruvate
Step 1 of 1: 1-deoxy-D-xylulose-5-phosphate synthase (EC 2.2.1.7). Genes: dxs (AL01_09250, A0A1S8GMZ2)
  D-glyceraldehyde 3-phosphate + pyruvate + H(+) = 1-deoxy-D-xylulose 5-phosphate + CO2 [RHEA:12605]

Pathway: 1-deoxy-D-xylulose 5-phosphate biosynthesis (metabolic intermediate biosynthesis) in Bombella intestini.
